18 > 4 > 1 > 27 > 2
Solanum tuberosum, MapMan bin assignment (Mercator4 v7, UniTato)

Identifier: 18.4.1.27.2
Parent bin: Protein modification > phosphorylation > TKL protein kinase activities > MLK protein kinase activities

Genes assigned to this bin (1):
- Soltu.DM.01G000060
